A KEGG organism pathway
Organism: Planctobacterium marinum (Prokaryotes > Bacteria > other Gammaproteobacteria > Planctobacterium)
The steps and any description are KEGG's general ones. This genome's genes are matched to them by orthology.
Only part of this genome's gene assignments is listed here.

## Reaction sequence 1
Step 1: Pantothenate => D-4'-Phosphopantothenate. ATP + Pantothenate <=> ADP + D-4'-Phosphopantothenate (R03018, EC 2.7.1.33). Catalysed by type III pantothenate kinase: coaX (MACH26_06200).
Step 2: D-4'-Phosphopantothenate => (R)-4'-Phosphopantothenoyl-L-cysteine. CTP + D-4'-Phosphopantothenate + L-Cysteine <=> CMP + Diphosphate + (R)-4'-Phosphopantothenoyl-L-cysteine (R04231, EC 6.3.2.5). Catalysed by phosphopantothenoylcysteine decarboxylase / phosphopantothenate---cysteine ligase: coaBC (MACH26_00490).
Step 3: (R)-4'-Phosphopantothenoyl-L-cysteine => Pantetheine 4'-phosphate. (R)-4'-Phosphopantothenoyl-L-cysteine <=> Pantetheine 4'-phosphate + CO2 (R03269, EC 4.1.1.36). Catalysed by phosphopantothenoylcysteine decarboxylase / phosphopantothenate---cysteine ligase: coaBC.
Step 4: Pantetheine 4'-phosphate <=> Dephospho-CoA. ATP + Pantetheine 4'-phosphate <=> Diphosphate + Dephospho-CoA (R03035, EC 2.7.7.3). Catalysed by pantetheine-phosphate adenylyltransferase: coaD (MACH26_00550).
Step 5: Dephospho-CoA => CoA. ATP + Dephospho-CoA <=> ADP + CoA (R00130, EC 2.7.1.24). Catalysed by dephospho-CoA kinase: coaE (MACH26_11310).

## Reaction sequence 2
Step 1: L-Valine <=> 3-Methyl-2-oxobutanoic acid. L-Valine + 2-Oxoglutarate <=> 3-Methyl-2-oxobutanoic acid + L-Glutamate (R01214, EC 2.6.1.42). Catalysed by branched-chain amino acid aminotransferase: ilvE (MACH26_01590), ilvE2 (MACH26_21010).
Step 2: 3-Methyl-2-oxobutanoic acid => 2-Dehydropantoate. 5,10-Methylenetetrahydrofolate + 3-Methyl-2-oxobutanoic acid + H2O <=> Tetrahydrofolate + 2-Dehydropantoate (R01226, EC 2.1.2.11). Catalysed by 3-methyl-2-oxobutanoate hydroxymethyltransferase: panB (MACH26_02250).
Step 3: 2-Dehydropantoate <=> (R)-Pantoate. (R)-Pantoate + NADP+ <=> 2-Dehydropantoate + NADPH + H+ (R02472, EC 1.1.1.169). Catalysed by 2-dehydropantoate 2-reductase: panE-3 (MACH26_11680), panE (MACH26_30590).
Step 4: New starting compound: L-Aspartate => beta-Alanine. L-Aspartate <=> beta-Alanine + CO2 (R00489, EC 4.1.1.11). Catalysed by aspartate 1-decarboxylase: MACH26_02270.
Step 5: (R)-Pantoate + beta-Alanine => Pantothenate. ATP + (R)-Pantoate + beta-Alanine <=> AMP + Diphosphate + Pantothenate (R02473, EC 6.3.2.1). Catalysed by pantoate--beta-alanine ligase: panC (MACH26_02260).

## Further reactions
* 3-Aminopropanal => beta-Alanine. 3-Aminopropanal + NAD+ + H2O <=> beta-Alanine + NADH + H+ (R00904, EC 1.2.1.3). Catalysed by aldehyde dehydrogenase (NAD+): MACH26_01890.
* Pantetheine 4'-phosphate <=> Dephospho-CoA. Dephospho-CoA + H2O <=> Pantetheine 4'-phosphate + AMP (R03036, EC 3.6.1.9). Catalysed by nucleoside triphosphate diphosphatase: mazG (MACH26_10600).
* CoA + Apo-[acyl-carrier protein] => Acyl-carrier protein + Adenosine 3',5'-bisphosphate. CoA + Apo-[acyl-carrier protein] <=> Adenosine 3',5'-bisphosphate + Acyl-carrier protein (R01625, EC 2.7.8.7). Catalysed by enterobactin synthetase component D / holo-[acyl-carrier protein] synthase: MACH26_02630, MACH26_05170.
* Acyl-carrier protein => Pantetheine 4'-phosphate + Apo-[acyl-carrier protein]. Acyl-carrier protein + H2O <=> Pantetheine 4'-phosphate + Apo-[acyl-carrier protein] (R01623, EC 3.1.4.14). Catalysed by acyl carrier protein phosphodiesterase: MACH26_29080.
* Pyruvate => (S)-2-Acetolactate. (S)-2-Acetolactate + CO2 <=> 2 Pyruvate (R00226, EC 2.2.1.6). Catalysed by acetolactate synthase I/II/III large subunit: ilvB-2 (MACH26_01610), MACH26_23050, MACH26_38560, ilvB-1 (MACH26_39290); acetolactate synthase I/III small subunit: ilvH (MACH26_39300); acetolactate synthase II small subunit: MACH26_01600.
* (S)-2-Acetolactate => (R)-2,3-Dihydroxy-3-methylbutanoate. (R)-2,3-Dihydroxy-3-methylbutanoate + NADP+ <=> (S)-2-Acetolactate + NADPH + H+ (R04439, EC 1.1.1.86). Catalysed by ketol-acid reductoisomerase: ilvC (MACH26_01670).
* (R)-2,3-Dihydroxy-3-methylbutanoate => 3-Methyl-2-oxobutanoic acid. (R)-2,3-Dihydroxy-3-methylbutanoate <=> 3-Methyl-2-oxobutanoic acid + H2O (R04441, EC 4.2.1.9). Catalysed by dihydroxy-acid dehydratase: ilvD (MACH26_01580).
* Pantetheine => Pantetheine 4'-phosphate. ATP + Pantetheine <=> ADP + Pantetheine 4'-phosphate (R02971, EC 2.7.1.33). Catalysed by type III pantothenate kinase: coaX.
* N-((R)-Pantothenoyl)-L-cysteine => (R)-4'-Phosphopantothenoyl-L-cysteine. ATP + N-((R)-Pantothenoyl)-L-cysteine <=> ADP + (R)-4'-Phosphopantothenoyl-L-cysteine (R04391, EC 2.7.1.33). Catalysed by type III pantothenate kinase: coaX.

The pathway described above: Pantothenate and CoA biosynthesis - Planctobacterium marinum
KEGG pathway pmaw00770
Class: Metabolism > Metabolism of cofactors and vitamins

## Modules complete in this genome
* Valine/isoleucine biosynthesis, pyruvate => valine / 2-oxobutanoate => isoleucine (M00019)
* Coenzyme A biosynthesis, pantothenate => CoA (M00120)
